3-phosphoinositide biosynthesis

Organism: Boechera stricta
Source: BstrictaCyc enzyme list, placed on PMN pathways by enzyme name (computationally predicted pathway/genome database)

Identifier: PWY-6352
Synonyms: phosphatidylinositol-3,4-bisphosphate biosynthesis; phosphatidylinositol 3-phosphate biosynthesis; phosphatidylinositol-3,4,5-triphosphate biosynthesis
Pathway class: Phospholipid Biosynthesis
Linked pathways: myo-inositol -> myo-inositol biosynthesis
Evidence in the reference record: computational

Summary (from the reference record of this pathway):
Phosphoinositides play a key role in signal transduction in the eukaryotic cell, transmitting signals from the cell surface to modulate intracellular processes. One well known phosphoinositide pathway produces the secondary messengers D-myo-inositol (1,4,5)-trisphosphate and diacylglycerol and is described in D-myo-inositol (1,4,5)-trisphosphate biosynthesis.

The 3-phosphoinositide pathway described here is another one of the major pathways of intracellular signal transduction. At the center of this pathway are the phosphatidylinositol 3-kinases (PI 3-kinases), enzymes that produce the monophosphate phosphatidylinositol 3-phosphate, the bisphosphate phosphatidylinositol 3,4-bisphosphate and the trisphosphate phosphatidylinositol 3,4,5-trisphosphate, all important compounds in signaling cascades that influences a wide variety of cellular functions.

The 3-phosphoinositide pathway has been implicated in growth factor-dependent mitogenesis, membrane ruffling and glucose uptake, cell proliferation, oncogenic transformation, cell survival, cell migration, and intracellular protein trafficking. [PMID 8086005]. Some of the products of the PI 3-kinases, namely phosphatidylinositol 3,4-bisphosphate and the trisphosphate phosphatidylinositol 3,4,5-trisphosphate, are almost absent in quiescent cells but are produced rapidly upon stimulation by a variety of factors, suggesting a likely function as second messengers. In addition, these compounds do not seem to be substrates for phospholipases C [PMID 2553693], and it has been proposed that they may act via the activation of certain protein kinases such as Akt/RAC/PKB and certain protein kinase C isoforms [PMID 8181054, 7798235].

The enzymes responsible for the generation of 3' phosphoinositides, phosphatidylinositol 3-kinases, have been assigned to three classes based on structural similarity, substrate specificity, and probable mechanism of activation [PMID 9247130].

Class I is composed of heterodimeric enzymes, each containing one catalytic subunit, encoded by PIK3CA, PIK3CB, PIK3CG or PIK3CD, and one regulatory subunit, encoded by PIK3R1, PIK3R2, PIK3R3, PIK3R5 or PIK3R6. Even though all class I enzymes can phosphorylate in vitro phosphatidylinositol, a 1-phosphatidyl-1D-myo-inositol 4-phosphate and a 1-phosphatidyl-1D-myo-inositol 4,5-bisphosphate, only the later is beleived to be the in vivo substrate (EC 2.7.1.153).

Class II enzymes are monomeric proteins that are distinguished by a carboxy-terminal C2 (CalB) Ca2+-binding domain [PMID 9632630], and are encoded by PIK3C2A, PIK3C2B and PIK3C2G. They accept several types of substrates, and are the only mammalian enzyme thought to catalyze EC 2.7.1.154.

Class III enzymes are heterodimeric, composed of a catalytic subunit (PIK3C3) and a regulatory subunit (PIK3R4). These enzymes, which are homologs of the yeast Vps34p protein, can only phosphorylate an L-1-phosphatidyl-inositol (EC 2.7.1.137).

Reactions in order:
1. a CDP-diacylglycerol + myo-inositol => a 1-phosphatidyl-1D-myo-inositol + CMP + H+ (EC 2.7.8.11; 2.7.8.11-RXN)
   enzyme: phosphatidylinositol synthase, encoded by Bostr.26959s0102, Bostr.25542s0042
2. a 1-phosphatidyl-1D-myo-inositol + ATP => a 1-phosphatidyl-1D-myo-inositol 3-phosphate + ADP + H+ (EC 2.7.1.137; 1-PHOSPHATIDYLINOSITOL-3-KINASE-RXN)
   enzyme: phosphatidylinositol 3-kinase, encoded by Bostr.7200s0094, Bostr.26959s0264, Bostr.23794s0833
3. a 1-phosphatidyl-1D-myo-inositol 3-phosphate + ATP => 1-phosphatidyl-1D-myo-inositol 3,5-bisphosphate + ADP + H+ (EC 2.7.1.150; 2.7.1.150-RXN)
   enzyme: phosphatidylinositol-3-phosphate 5-kinase, encoded by Bostr.7867s1176, Bostr.28625s0273, Bostr.6903s0001, Bostr.1040s0045, Bostr.10273s0247
   follows step 4
4. 1-phosphatidyl-1D-myo-inositol 3,5-bisphosphate + H2O => a 1-phosphatidyl-1D-myo-inositol 3-phosphate + phosphate (EC 3.1.3; RXN-10938)
   enzyme: PI(3,5)P25'phosphatase, encoded by Bostr.0556s0669, Bostr.20903s0196, Bostr.28625s0282, Bostr.15654s0084, Bostr.12659s0114, Bostr.26527s0126, Bostr.7128s0344
5. a 1-phosphatidyl-1D-myo-inositol + ATP => a 1-phosphatidyl-1D-myo-inositol 4-phosphate + ADP + H+ (EC 2.7.1.67; 1-PHOSPHATIDYLINOSITOL-KINASE-RXN)
   enzyme: phosphatidylinositol 4-kinase, encoded by Bostr.10199s0009, Bostr.16335s0056, Bostr.29223s0044, Bostr.0556s0205, Bostr.9345s0046, Bostr.25993s0117, Bostr.26675s0240, Bostr.0568s0397, Bostr.13671s0088, Bostr.12659s0369, Bostr.13129s0061, Bostr.20505s0096, Bostr.20505s0095
   follows step 1
6. a 1-phosphatidyl-1D-myo-inositol 4-phosphate + ATP => a 1-phosphatidyl-1D-myo-inositol 4,5-bisphosphate + ADP + H+ (EC 2.7.1.68; 2.7.1.68-RXN)
   enzyme: phosphatidylinositol 4 phosphate 5 kinase, encoded by Bostr.3288s0149, Bostr.20968s0003, Bostr.7365s0069, Bostr.22252s0074, Bostr.22252s0231, Bostr.30275s0164, Bostr.9345s0010, Bostr.10040s0122, Bostr.13671s0378, Bostr.23794s0585, Bostr.14547s0004, Bostr.12659s0042, Bostr.12659s0052, Bostr.20129s0201, Bostr.20129s0211, Bostr.20505s0057, Bostr.26326s0002, Bostr.5325s0064
7. a 1-phosphatidyl-1D-myo-inositol 4,5-bisphosphate + ATP => 1-phosphatidyl-1D-myo-inositol 3,4,5-trisphosphate + ADP + H+ (EC 2.7.1.153; 2.7.1.153-RXN)
   no enzyme is linked to this step in the database
8. a 1-phosphatidyl-1D-myo-inositol 4-phosphate + ATP => a 1-phosphatidyl-1D-myo-inositol 3,4-bisphosphate + ADP + H+ (EC 2.7.1.154; 2.7.1.154-RXN)
   no enzyme is linked to this step in the database
   follows step 5

Genes (48): Bostr.26959s0102, Bostr.25542s0042, Bostr.7200s0094, Bostr.26959s0264, Bostr.23794s0833, Bostr.7867s1176, Bostr.28625s0273, Bostr.6903s0001, Bostr.1040s0045, Bostr.10273s0247, Bostr.0556s0669, Bostr.20903s0196, Bostr.28625s0282, Bostr.15654s0084, Bostr.12659s0114, Bostr.26527s0126, Bostr.7128s0344, Bostr.10199s0009, Bostr.16335s0056, Bostr.29223s0044, Bostr.0556s0205, Bostr.9345s0046, Bostr.25993s0117, Bostr.26675s0240, Bostr.0568s0397, Bostr.13671s0088, Bostr.12659s0369, Bostr.13129s0061, Bostr.20505s0096, Bostr.20505s0095, Bostr.3288s0149, Bostr.20968s0003, Bostr.7365s0069, Bostr.22252s0074, Bostr.22252s0231, Bostr.30275s0164, Bostr.9345s0010, Bostr.10040s0122, Bostr.13671s0378, Bostr.23794s0585, Bostr.14547s0004, Bostr.12659s0042, Bostr.12659s0052, Bostr.20129s0201, Bostr.20129s0211, Bostr.20505s0057, Bostr.26326s0002, Bostr.5325s0064
